EMBL GEMs Streptomyces virginiae NRRL ISP 5094: Oxidative Phosphorylation
Organism: Streptomyces virginiae NRRL ISP 5094
19 reactions and 33 genes.
The model file names no subsystems; reactions are grouped by the subsystem or pathway that their identifiers have in BiGG, VMH, KEGG or MetaCyc, so a group may be only a fragment of its pathway.

1. Calcium transport via ABC system (CA2abc), EC 3.6.3.8
   ATP [cytosol] + H2O [cytosol] + Calcium [extracellular space] → ADP [cytosol] + Calcium [cytosol] + H+ [cytosol] + Phosphate [cytosol]
   Genes: WP_030831460.1

2. Glucose dehydrogenase (ubiquinone-8 as acceptor) (periplasm) (GLCDpp)
   Ubiquinone-8 [cytosol] + D-Glucose [periplasm] + H2O [periplasm] → Ubiquinol-8 [cytosol] + D-Gluconate [periplasm] + H+ [periplasm]
   Genes: WP_078848505.1

3. Hydrogenase (ubiquinone-8: 2 protons) (periplasm) (HYD1pp)
   2 H+ [cytosol] + H2 [cytosol] + Ubiquinone-8 [cytosol] → Ubiquinol-8 [cytosol] + 2 H+ [periplasm]
   Genes: JOF58_RS31175 [WP_030656765_1] and WP_030822191.1

4. Hydrogenase (Demethylmenaquinone-8: 2 protons) (periplasm) (HYD3pp), EC 1.18.99.1
   2-Demethylmenaquinone 8 [cytosol] + 2 H+ [cytosol] + H2 [cytosol] → 2-Demethylmenaquinol 8 [cytosol] + 2 H+ [periplasm]
   Genes: JOF58_RS31175 [WP_030656765_1] and WP_030822191.1

5. L-Lactate dehydrogenase (ubiquinone) (L_LACD2), EC 1.1.2.3
   L-Lactate + Ubiquinone-8 → Pyruvate + Ubiquinol-8  (cytosol)
   Genes: WP_030828320.1 and WP_030828323.1 and WP_030828326.1

6. Pyruvate oxidase (POX)
   H2O + Pyruvate + Ubiquinone-8 → Acetate + CO2 + Ubiquinol-8  (cytosol)
   Genes: WP_030898842.1

7. NADH dehydrogenase (ubiquinone-8 ) (NADH5)
   H+ + Nicotinamide adenine dinucleotide - reduced + Ubiquinone-8 → Nicotinamide adenine dinucleotide + Ubiquinol-8  (cytosol)
   Genes: WP_030826111.1 or WP_030832029.1

8. NADH dehydrogenase (demethylmenaquinone-8 & 0 protons) (NADH9)
   2-Demethylmenaquinone 8 + H+ + Nicotinamide adenine dinucleotide - reduced → 2-Demethylmenaquinol 8 + Nicotinamide adenine dinucleotide  (cytosol)
   Genes: WP_030832029.1

9. NADPH Quinone Reductase (Ubiquinone-8) (NADPHQR2)
   H+ + Nicotinamide adenine dinucleotide phosphate - reduced + Ubiquinone-8 → Nicotinamide adenine dinucleotide phosphate + Ubiquinol-8  (cytosol)
   Genes: WP_030817761.1 or WP_030823372.1

10. Nitrite Reductase (NADH) (NTRIR2x), EC 1.7.1.4
   5 H+ + 3 Nicotinamide adenine dinucleotide - reduced + Nitrite → 2 H2O + 3 Nicotinamide adenine dinucleotide + Ammonium  (cytosol)
   Genes: WP_030819359.1 and WP_030826408.1 and WP_030894757.1

11. QRr
   H+ + Nicotinamide adenine dinucleotide phosphate - reduced + Ubiquinone → Nicotinamide adenine dinucleotide phosphate + Ubiquinol  (cytosol)
   Genes: WP_030817191.1

12. Thioredoxin reductase (NADPH) (TRDR), EC 1.8.1.9
   H+ + Nicotinamide adenine dinucleotide phosphate - reduced + Oxidized thioredoxin → Nicotinamide adenine dinucleotide phosphate + Reduced thioredoxin  (cytosol)
   Genes: trxB [WP_030647464_1] or WP_030821028.1 or WP_030821078.1 or WP_030895562.1 or WP_030899841.1

13. CYO1a
   2 H+ [cytosol] + 2 Ferricytochrome c [cytosol] + Ubiquinol [cytosol] → 2 H+ [extracellular space] + 2 Ferrocytochrome c C42H53FeN8O6S2 [cytosol] + Ubiquinone [cytosol]
   Genes: qcrC [WP_030036316_1] and WP_030828746.1 and WP_030828748.1

14. CYO1b
   0.5 O2 + 2 Ferrocytochrome c C42H53FeN8O6S2 → H2O + 2 Ferricytochrome c  (cytosol)
   Genes: ctaE [WP_030036314_1] and ctaD [WP_030654913_1] and WP_030659951.1 and WP_030899646.1

15. Cytochrome oxidase bd (menaquinol-8: 2 protons) (periplasm) (CYTBD2pp)
   2 H+ [cytosol] + Menaquinol 8 [cytosol] + 0.5 O2 [cytosol] → H2O [cytosol] + Menaquinone 8 [cytosol] + 2 H+ [periplasm]
   Genes: cydB [WP_030647345_1] and WP_030816998.1 and WP_030817000.1 and WP_030897032.1

16. Hydrogenase (menaquinone8: 2 protons) (periplasm) (HYD2pp)
   2 H+ [cytosol] + H2 [cytosol] + Menaquinone 8 [cytosol] → Menaquinol 8 [cytosol] + 2 H+ [periplasm]
   Genes: JOF58_RS31175 [WP_030656765_1] and WP_030822191.1

17. L-Lactate dehydrogenase (menaquinone) (L_LACD3), EC 1.1.2.3
   L-Lactate + Menaquinone 8 → Menaquinol 8 + Pyruvate  (cytosol)
   Genes: WP_030828320.1 and WP_030828323.1 and WP_030828326.1

18. NADH dehydrogenase (menaquinone-8 & 0 protons) (NADH10)
   H+ + Menaquinone 8 + Nicotinamide adenine dinucleotide - reduced → Menaquinol 8 + Nicotinamide adenine dinucleotide  (cytosol)
   Genes: WP_030823696.1 or WP_030832029.1

19. NADPH Quinone Reductase (Menaquinone-8) (NADPHQR3)
   H+ + Menaquinone 8 + Nicotinamide adenine dinucleotide phosphate - reduced → Menaquinol 8 + Nicotinamide adenine dinucleotide phosphate  (cytosol)
   Genes: WP_030823696.1

Genes: WP_030831460.1, qcrC, WP_030828746.1, WP_030828748.1, ctaE, ctaD, WP_030659951.1, WP_030899646.1, cydB, WP_030816998.1, WP_030817000.1, WP_030897032.1, WP_078848505.1, JOF58_RS31175, WP_030822191.1, WP_030828320.1, WP_030828323.1, WP_030828326.1, WP_030823696.1, WP_030832029.1, WP_030826111.1, WP_030817761.1, WP_030823372.1, WP_030819359.1, WP_030826408.1, WP_030894757.1, WP_030898842.1, WP_030817191.1, trxB, WP_030821028.1, WP_030821078.1, WP_030895562.1, WP_030899841.1